Dimethylallyl diphosphate biosynthesis in Qipengyuania nanhaisediminis

Class: Isoprenoid biosynthesis. Proteins placed by automatic annotation (unreviewed entries).

Sub-pathway: dimethylallyl diphosphate from (2E)-4-hydroxy-3-methylbutenyl diphosphate
Step 1 of 1: 4-hydroxy-3-methylbut-2-enyl diphosphate reductase (EC 1.17.7.4). Genes: ispH (SAMN04488060_1943, A0A1I5NMT1)
  dimethylallyl diphosphate + 2 oxidized [2Fe-2S]-[ferredoxin] + H2O = (2E)-4-hydroxy-3-methylbut-2-enyl diphosphate + 2 reduced [2Fe-2S]-[ferredoxin] + 2 H(+) [RHEA:24825]
  isopentenyl diphosphate + 2 oxidized [2Fe-2S]-[ferredoxin] + H2O = (2E)-4-hydroxy-3-methylbut-2-enyl diphosphate + 2 reduced [2Fe-2S]-[ferredoxin] + 2 H(+) [RHEA:24488]
